CL Test (PW088251)

Organism: Rattus norvegicus
Category: Metabolic

Summary:
Cardiolipin (CL) is an important component of the inner mitochondrial membrane where it constitutes about 20% of the total lipid composition. It is essential for the optimal function of numerous enzymes that are involved in mitochondrial energy metabolism (Wikipedia). Cardiolipin biosynthesis occurs mainly in the mitochondria, but there also exists an alternative synthesis route for CDP-diacylglycerol that takes place in the endoplasmic reticulum. This second route may supplement this pathway. All membrane-localized enzymes are coloured dark green in the image. First, dihydroxyacetone phosphate (or glycerone phosphate) from glycolysis is used by the cytosolic enzyme glycerol-3-phosphate dehydrogenase [NAD(+)] to synthesize sn-glycerol 3-phosphate. Second, the mitochondrial outer membrane enzyme glycerol-3-phosphate acyltransferase esterifies an acyl-group to the sn-1 position of sn-glycerol 3-phosphate to form 1-acyl-sn-glycerol 3-phosphate (lysophosphatidic acid or LPA). Third, the enzyme 1-acyl-sn-glycerol-3-phosphate acyltransferase converts LPA into phosphatidic acid (PA or 1,2-diacyl-sn-glycerol 3-phosphate) by esterifying an acyl-group to the sn-2 position of the glycerol backbone. PA is then transferred to the inner mitochondrial membrane to continue cardiolipin synthesis. Fourth, magnesium-dependent phosphatidate cytidylyltransferase catalyzes the conversion of PA into CDP-diacylglycerol. Fifth, CDP-diacylglycerol--glycerol-3-phosphate 3-phosphatidyltransferase synthesizes phosphatidylglycerophosphate (PGP). Sixth, phosphatidylglycerophosphatase and protein-tyrosine phosphatase dephosphorylates PGP to form phosphatidylglycerol (PG). Last, cardiolipin synthase catalyzes the synthesis of cardiolipin by transferring a phosphatidyl group from a second CDP-diacylglycerol to PG. It requires a divalent metal cation cofactor.

Reactions among these elements:
1. Cytidine triphosphate + PA(16:0/16:0) => Pyrophosphate + CDP-DG1(00:0/00:0); enzyme: Phosphatidate cytidylyltransferase 2
2. Dihydroxyacetone phosphate + NADH => Glycerol 3-phosphate + NAD; enzyme: Glycerol-3-phosphate dehydrogenase [NAD(+)], cytoplasmic
3. CDP-DG1(00:0/00:0) + Glycerol 3-phosphate => PGP(16:0/16:0) + Cytidine monophosphate; enzyme: CDP-diacylglycerol--glycerol-3-phosphate 3-phosphatidyltransferase, mitochondrial
4. PGP(16:0/16:0) => PG(16:0/16:0); enzyme: Phosphatidylglycerophosphatase and protein-tyrosine phosphatase 1
5. PG(16:0/16:0) + CDP-DG2(00:0/00:0) => CL(16:0/16:0/16:0/16:0) + Cytidine monophosphate; enzyme: Cardiolipin synthase (Crls1)
6. PGP(16:0/16:0) + Water => PG(16:0/16:0) + Phosphate; enzyme: Phosphatidylglycerophosphatase and protein-tyrosine phosphatase 1

Proteins:
Glycerol-3-phosphate dehydrogenase [NAD(+)], cytoplasmic (Gpd1, Q5I0F4); Phosphatidate cytidylyltransferase 2 (Cds2, Q91XU8); Phosphatidylglycerophosphatase and protein-tyrosine phosphatase 1 (Ptpmt1, P0C089)

Compounds and other labels in the diagram:
CDP-DG1(00:0/00:0); CDP-DG2(00:0/00:0); CL(16:0/16:0/16:0/16:0); Coenzyme A; Cytidine monophosphate; Cytidine triphosphate; Dihydroxyacetone phosphate; Glycerol 3-phosphate; Hydrogen Ion; NAD; NADH; PA(16:0/16:0); PG(16:0/16:0); PGP(16:0/16:0); Phosphate; Pyrophosphate; Water